A KEGG organism pathway
Organism: Panicum hallii (Hall's panicgrass) (Eukaryotes > Plants > Monocots > Grass family)
The steps and any description are KEGG's general ones. This genome's genes are matched to them by orthology.

## Reaction sequence 1
(1) 1D-myo-Inositol 1,3,4-trisphosphate => 1D-myo-Inositol 1,3,4,6-tetrakisphosphate. ATP + 1D-myo-Inositol 1,3,4-trisphosphate <=> ADP + 1D-myo-Inositol 1,3,4,6-tetrakisphosphate (R03429, EC 2.7.1.159). Catalysed by inositol-1,3,4-trisphosphate 5/6-kinase / inositol-tetrakisphosphate 1-kinase: 112873481, 112874997, 112875034, 112875785, 112895088; inositol-1,3,4-trisphosphate 5/6-kinase: 112881993.
(2) 1D-myo-Inositol 1,3,4,6-tetrakisphosphate => 1D-myo-Inositol 1,3,4,5,6-pentakisphosphate. ATP + 1D-myo-Inositol 1,3,4,6-tetrakisphosphate <=> ADP + 1D-myo-Inositol 1,3,4,5,6-pentakisphosphate (R03478, EC 2.7.1.140). Catalysed by inositol-polyphosphate multikinase: 112874040.
(3) 1D-myo-Inositol 1,3,4,5,6-pentakisphosphate => Phytic acid. Phytic acid + ADP <=> 1D-myo-Inositol 1,3,4,5,6-pentakisphosphate + ATP (R05202, EC 2.7.1.158). Catalysed by inositol-pentakisphosphate 2-kinase: 112901262.

## Reaction sequence 2 (genes listed for only part of it)
(1) 1-Phosphatidyl-D-myo-inositol => 1-Phosphatidyl-1D-myo-inositol 4-phosphate. ATP + 1-Phosphatidyl-D-myo-inositol <=> ADP + 1-Phosphatidyl-1D-myo-inositol 4-phosphate (R03361, EC 2.7.1.67). Catalysed by phosphatidylinositol 4-kinase A: 112874208; phosphatidylinositol 4-kinase B: 112902211.
(2) 1-Phosphatidyl-1D-myo-inositol 4-phosphate => 1-Phosphatidyl-D-myo-inositol 4,5-bisphosphate. ATP + 1-Phosphatidyl-1D-myo-inositol 4-phosphate <=> ADP + 1-Phosphatidyl-D-myo-inositol 4,5-bisphosphate (R03469, EC 2.7.1.68). Catalysed by 1-phosphatidylinositol-4-phosphate 5-kinase: 112874849, 112875714, 112875908, 112875963, 112876318, 112882618, 112886861, 112891033, 112902573.
(3) 1-Phosphatidyl-D-myo-inositol 4,5-bisphosphate => D-myo-Inositol 1,4,5-trisphosphate. 1-Phosphatidyl-D-myo-inositol 4,5-bisphosphate + H2O <=> D-myo-Inositol 1,4,5-trisphosphate + 1,2-Diacyl-sn-glycerol (R03435, EC 3.1.4.11). Catalysed by phosphatidylinositol phospholipase C, delta: 112873980, 112882347, 112886598, 112887210.
(4) D-myo-Inositol 1,4,5-trisphosphate => 1D-myo-Inositol 1,3,4,5-tetrakisphosphate. Reaction R03433. No gene is listed for this step.

## Further reactions
- 1D-myo-Inositol 1,3,4,5-tetrakisphosphate => 1D-myo-Inositol 1,3,4-trisphosphate. 1D-myo-Inositol 1,3,4,5-tetrakisphosphate + H2O <=> 1D-myo-Inositol 1,3,4-trisphosphate + Orthophosphate (R03430, EC 3.1.3.56). Catalysed by type I inositol polyphosphate 5-phosphatase IP5P1/2: 112879328.
- 1D-myo-Inositol 1,3,4-trisphosphate => D-myo-Inositol 3,4-bisphosphate. 1D-myo-Inositol 1,3,4-trisphosphate + H2O <=> D-myo-Inositol 3,4-bisphosphate + Orthophosphate (R03427, EC 3.1.3.57). Catalysed by 3'(2'), 5'-bisphosphate nucleotidase / inositol polyphosphate 1-phosphatase: 112884814, 112887766.
- 1D-myo-Inositol 3-phosphate => myo-Inositol. 1D-myo-Inositol 3-phosphate + H2O <=> myo-Inositol + Orthophosphate (R01187, EC 3.1.3.25). Catalysed by inositol-phosphate phosphatase / L-galactose 1-phosphate phosphatase: 112874556; inositol-phosphate phosphatase / L-galactose 1-phosphate phosphatase / histidinol-phosphatase: 112894336.
- 1-Phosphatidyl-D-myo-inositol => Inositol 1-phosphate. 1-Phosphatidyl-D-myo-inositol + H2O <=> Inositol 1-phosphate + 1,2-Diacyl-sn-glycerol (R03332, EC 3.1.4.11, 3.1.4.3). Catalysed by phospholipase C: 112874704, 112895662, 112895908, 112903250; phosphatidylinositol phospholipase C, delta: 112873980, 112882347, 112886598, 112887210.
- Inositol 1-phosphate => myo-Inositol. Inositol 1-phosphate + H2O <=> myo-Inositol + Orthophosphate (R01185, EC 3.1.3.25). Catalysed by inositol-phosphate phosphatase / L-galactose 1-phosphate phosphatase: 112874556; inositol-phosphate phosphatase / L-galactose 1-phosphate phosphatase / histidinol-phosphatase: 112894336.
- 3-Oxopropanoate => Acetyl-CoA. 3-Oxopropanoate + CoA + NAD+ <=> Acetyl-CoA + CO2 + NADH + H+ (R00705, EC 1.2.1.18, 1.2.1.27). Catalysed by malonate-semialdehyde dehydrogenase (acetylating) / methylmalonate-semialdehyde dehydrogenase: 112881695.
- 3-Oxopropanoate => Acetyl-CoA. 3-Oxopropanoate + CoA + NADP+ <=> Acetyl-CoA + CO2 + NADPH + H+ (R00706, EC 1.2.1.18). Catalysed by malonate-semialdehyde dehydrogenase (acetylating) / methylmalonate-semialdehyde dehydrogenase: 112881695.
- Glycerone phosphate => D-Glyceraldehyde 3-phosphate. D-Glyceraldehyde 3-phosphate <=> Glycerone phosphate (R01015, EC 5.3.1.1). Catalysed by triosephosphate isomerase (TIM): 112881702, 112891697, 112895729.
- myo-Inositol => D-Glucuronate. myo-Inositol + Oxygen <=> D-Glucuronate + H2O (R01184, EC 1.13.99.1). Catalysed by inositol oxygenase: 112891179.
- myo-Inositol => 1-Phosphatidyl-D-myo-inositol. CDP-diacylglycerol + myo-Inositol <=> CMP + 1-Phosphatidyl-D-myo-inositol (R01802, EC 2.7.8.11). Catalysed by CDP-diacylglycerol--inositol 3-phosphatidyltransferase: 112880285, 112889530, 112900266.
- 1-Phosphatidyl-D-myo-inositol => 1-Phosphatidyl-1D-myo-inositol 3-phosphate. ATP + 1-Phosphatidyl-D-myo-inositol <=> ADP + 1-Phosphatidyl-1D-myo-inositol 3-phosphate (R03362, EC 2.7.1.137). Catalysed by phosphatidylinositol 3-kinase: 112896755.
- 1-Phosphatidyl-1D-myo-inositol 3-phosphate => 1-Phosphatidyl-D-myo-inositol. 1-Phosphatidyl-1D-myo-inositol 3-phosphate + H2O <=> 1-Phosphatidyl-D-myo-inositol + Orthophosphate (R03363, EC 3.1.3.67). Catalysed by phosphatidylinositol-3,4,5-trisphosphate 3-phosphatase and dual-specificity protein phosphatase PTEN: 112879773.
- Phosphatidylinositol-3,4,5-trisphosphate => 1-Phosphatidyl-D-myo-inositol 4,5-bisphosphate. Phosphatidylinositol-3,4,5-trisphosphate + H2O <=> 1-Phosphatidyl-D-myo-inositol 4,5-bisphosphate + Orthophosphate (R04513, EC 3.1.3.67). Catalysed by phosphatidylinositol-3,4,5-trisphosphate 3-phosphatase and dual-specificity protein phosphatase PTEN: 112879773.
- 1-Phosphatidyl-1D-myo-inositol 3-phosphate => 1-Phosphatidyl-1D-myo-inositol 3,5-bisphosphate. ATP + 1-Phosphatidyl-1D-myo-inositol 3-phosphate <=> ADP + 1-Phosphatidyl-1D-myo-inositol 3,5-bisphosphate (R05802, EC 2.7.1.150). Catalysed by 1-phosphatidylinositol-3-phosphate 5-kinase: 112880381, 112881503, 112889535, 112889560, 112896622, 112897554, 112897666, 112899349.
- 1-Phosphatidyl-1D-myo-inositol 3,5-bisphosphate => 1-Phosphatidyl-1D-myo-inositol 5-phosphate. 1-Phosphatidyl-1D-myo-inositol 3,5-bisphosphate + H2O <=> 1-Phosphatidyl-1D-myo-inositol 5-phosphate + Orthophosphate (R10928, EC 3.1.3.95). Catalysed by myotubularin-related protein 1/2: 112897025.
- 1-Phosphatidyl-1D-myo-inositol 3,5-bisphosphate => 1-Phosphatidyl-1D-myo-inositol 3-phosphate. 1-Phosphatidyl-1D-myo-inositol 3,5-bisphosphate + H2O <=> 1-Phosphatidyl-1D-myo-inositol 3-phosphate + Orthophosphate (R12124, EC 3.1.3.-). Catalysed by phosphatidylinositol 3,5-bisphosphate 5-phosphatase: 112877745, 112888802, 112889126, 112897394.
- 1-Phosphatidyl-1D-myo-inositol 4-phosphate => 1-Phosphatidyl-D-myo-inositol. 1-Phosphatidyl-1D-myo-inositol 4-phosphate + H2O <=> 1-Phosphatidyl-D-myo-inositol + Orthophosphate (R11680, EC 3.1.3.-). Catalysed by phosphatidylinositol 4-phosphatase: 112875109, 112886686, 112902285.
- myo-Inositol => 1D-myo-Inositol 3-phosphate. ATP + myo-Inositol <=> ADP + 1D-myo-Inositol 3-phosphate (R07279, EC 2.7.1.64). Catalysed by 1D-myo-inositol 3-kinase: 112875131.
- D-myo-Inositol 1,4,5-trisphosphate => 1D-myo-Inositol 1,4-bisphosphate. D-myo-Inositol 1,4,5-trisphosphate + H2O <=> 1D-myo-Inositol 1,4-bisphosphate + Orthophosphate (R03394, EC 3.1.3.56). Catalysed by type I inositol polyphosphate 5-phosphatase IP5P1/2: 112879328.
- 1D-myo-Inositol 1,4-bisphosphate => myo-Inositol 4-phosphate. 1D-myo-Inositol 1,4-bisphosphate + H2O <=> myo-Inositol 4-phosphate + Orthophosphate (R03393, EC 3.1.3.57). Catalysed by 3'(2'), 5'-bisphosphate nucleotidase / inositol polyphosphate 1-phosphatase: 112884814, 112887766.
- myo-Inositol 4-phosphate => myo-Inositol. myo-Inositol 4-phosphate + H2O <=> myo-Inositol + Orthophosphate (R01186, EC 3.1.3.25). Catalysed by inositol-phosphate phosphatase / L-galactose 1-phosphate phosphatase: 112874556; inositol-phosphate phosphatase / L-galactose 1-phosphate phosphatase / histidinol-phosphatase: 112894336.
- D-myo-Inositol 1,4,5-trisphosphate => 1D-myo-Inositol 1,4,5,6-tetrakisphosphate. ATP + D-myo-Inositol 1,4,5-trisphosphate <=> ADP + 1D-myo-Inositol 1,4,5,6-tetrakisphosphate (R05800, EC 2.7.1.151). Catalysed by inositol-polyphosphate multikinase: 112874040.
- 1D-myo-Inositol 1,4,5,6-tetrakisphosphate => 1D-myo-Inositol 1,3,4,5,6-pentakisphosphate. ATP + 1D-myo-Inositol 1,4,5,6-tetrakisphosphate <=> ADP + 1D-myo-Inositol 1,3,4,5,6-pentakisphosphate (R05801, EC 2.7.1.151). Catalysed by inositol-polyphosphate multikinase: 112874040.
- 1D-myo-Inositol 1,3,4,5-tetrakisphosphate => D-myo-Inositol 1,4,5-trisphosphate. 1D-myo-Inositol 1,3,4,5-tetrakisphosphate + H2O <=> D-myo-Inositol 1,4,5-trisphosphate + Orthophosphate (R03434, EC 3.1.3.62). Catalysed by multiple inositol-polyphosphate phosphatase / 2,3-bisphosphoglycerate 3-phosphatase: 112875216.
- 1D-myo-Inositol 1,3,4-trisphosphate => 1D-myo-Inositol 1,3,4,5-tetrakisphosphate. ATP + 1D-myo-Inositol 1,3,4-trisphosphate <=> ADP + 1D-myo-Inositol 1,3,4,5-tetrakisphosphate (R03428, EC 2.7.1.159). Catalysed by inositol-1,3,4-trisphosphate 5/6-kinase / inositol-tetrakisphosphate 1-kinase: 112873481, 112874997, 112875034, 112875785, 112895088; inositol-1,3,4-trisphosphate 5/6-kinase: 112881993.
- Phytic acid => 1-Diphosinositol pentakisphosphate. ATP + Phytic acid <=> ADP + 1-Diphosinositol pentakisphosphate (R05799, EC 2.7.4.24). Catalysed by inositol-hexakisphosphate/diphosphoinositol-pentakisphosphate 1-kinase: 112872565, 112894074.
- 5-PP-InsP5 => 1D-myo-Inositol 1,5-bis(diphosphate) 2,3,4,6-tetrakisphosphate. ATP + 5-PP-InsP5 <=> ADP + 1D-myo-Inositol 1,5-bis(diphosphate) 2,3,4,6-tetrakisphosphate (R08964, EC 2.7.4.24). Catalysed by inositol-hexakisphosphate/diphosphoinositol-pentakisphosphate 1-kinase: 112872565, 112894074.
- 1D-myo-Inositol 3,4,5,6-tetrakisphosphate <=> 1D-myo-Inositol 1,3,4,5,6-pentakisphosphate. ATP + 1D-myo-Inositol 3,4,5,6-tetrakisphosphate <=> ADP + 1D-myo-Inositol 1,3,4,5,6-pentakisphosphate (R03479, EC 2.7.1.134). Catalysed by inositol-1,3,4-trisphosphate 5/6-kinase / inositol-tetrakisphosphate 1-kinase: 112873481, 112874997, 112875034, 112875785, 112895088.
- D-Glucose 6-phosphate <=> 1D-myo-Inositol 3-phosphate (R07324, EC 5.5.1.4). Catalysed by myo-inositol-1-phosphate synthase: 112876111, 112876166.

This pathway is Inositol phosphate metabolism - Panicum hallii (Hall's panicgrass).
KEGG pathway phai00562
Class: Metabolism > Carbohydrate metabolism

## Modules complete in this genome
- Inositol phosphate metabolism, Ins(1,3,4)P3 => phytate (M00132)
- UDP-GlcA biosynthesis, myo-inositol => GlcA => UDP-GlcA (M00994)
